A KEGG organism pathway
Organism: Rhizobium rhizogenes K84 (Prokaryotes > Bacteria > Alphaproteobacteria > Rhizobium)
The steps and any description are KEGG's general ones. This genome's genes are matched to them by orthology.

Reactions:
  L-Lysine => N6-Hydroxy-L-lysine. L-Lysine + Oxygen + NADPH + H+ <=> N6-Hydroxy-L-lysine + NADP+ + H2O (R00448, EC 1.14.13.59). Catalysed by lysine N6-hydroxylase: vbsO (Arad_8229).
  N6-Hydroxy-L-lysine => N6-Acetyl-N6-hydroxy-L-lysine. Acetyl-CoA + N6-Hydroxy-L-lysine <=> CoA + N6-Acetyl-N6-hydroxy-L-lysine (R03168, EC 2.3.1.102). Catalysed by acetyl CoA:N6-hydroxylysine acetyl transferase: vbsA (Arad_8231).

The pathway described above: Biosynthesis of various other secondary metabolites - Rhizobium rhizogenes K84
KEGG pathway ara00997
Class: Metabolism > Biosynthesis of other secondary metabolites
